pyridoxal 5'-phosphate salvage I in Chondrus crispus
Subsystem of ccrgem Chondrus 1.3, a genome-scale metabolic model of Chondrus crispus. It holds 5 reactions and 3 genes.

reaction | equation | compartment | EC | gene rule | PMID
ATP:pyridoxal 5'-phosphotransferase | ATP + pyridoxine => ADP + pyridoxine 5'-phosphate + H+ | cytosol | - | CHC_T00004634001_1 | -
Pyridoxine 5-phosphate:oxygen oxidoreductase (deaminating) | pyridoxine 5'-phosphate + oxygen => hydrogen peroxide + pyridoxal 5'-phosphate | cytosol | - | (CHC_T00008142001_1) or (CHC_T00006254001_1) | -
ATP:pyridoxal 5'-phosphotransferase | pyridoxamine + ATP => pyridoxamine 5'-phosphate + ADP + H+ | cytosol | - | CHC_T00004634001_1 | -
Pyridoxamine-5'-phosphate:oxygen oxidoreductase (deaminating) | oxygen + pyridoxamine 5'-phosphate + H2O => ammonium + pyridoxal 5'-phosphate + hydrogen peroxide | cytosol | - | (CHC_T00008142001_1) or (CHC_T00006254001_1) | -
ATP:pyridoxal 5'-phosphotransferase | ATP + pyridoxal => ADP + pyridoxal 5'-phosphate + H+ | cytosol | - | CHC_T00004634001_1 | -

Genes: CHC_T00004634001_1, CHC_T00008142001_1, CHC_T00006254001_1